2819369.3 (emmamglass/ProbioticsAndWomensHealth): Riboflavin metabolism
Organism: Capnocytophaga bilenii
10 reactions and 11 genes.
The model file names no subsystems; reactions are grouped by the subsystem or pathway that their identifiers have in BiGG, VMH, KEGG or MetaCyc, so a group may be only a fragment of its pathway.
Gene identifiers with a prefix, such as pgb:H744_1c1221, appear to be sequence matches in KEGG and can belong to other species.

1. GTP 7,8-8,9-dihydrolase (diphosphate-forming) (rxn32287_c), EC 3.5.4.25
   3 H2O + GTP → Formate + 2,5-Diamino-6-(5'-phosphoribosylamino)-4-pyrimidineone + PPi + 3 H+  (cytosol)
   Genes: pgb:H744_1c1221 or arn:CGK93_10245 or clk:CGC53_00330

2. 2,5-Diamino-6-hydroxy-4-(5-phosphoribosylamino)-pyrimidine 2-aminohydrolase (rxn32932_c), EC 3.5.4.26
   H2O + H+ + 2,5-Diamino-6-(5'-phosphoribosylamino)-4-pyrimidineone → 5-Amino-6--5-phosphoribosylaminouracil + NH3  (cytosol)
   Genes: coc:Coch_0515

3. 5-Amino-6-(5-Phosphoribitylamino)Uracil:Nadp+ 1'-Oxidoreductase (rxn33143_c), EC 1.1.1.193
   NADP + 5-Amino-6--5-phosphoribitylaminouracil ⇌ NADPH + H+ + 5-Amino-6--5-phosphoribosylaminouracil  (cytosol)
   Genes: coc:Coch_0515

4. 5-amino-6-(5-phosphoribitylamino)uracil phosphatase (rxn31834_c), EC 3.1.3.-, 3.1.3.104
   5-Amino-6--5-phosphoribitylaminouracil + H2O → 4--1-D-Ribitylamino-5-aminouracil + Phosphate  (cytosol)
   Genes: lku:APS55_06645 or ebm:SG0102_09960

5. 5-amino-6-(D-ribitylamino)uracil butanedionetransferase (rxn32021_c), EC 2.5.1.78
   4--1-D-Ribitylamino-5-aminouracil + 3-4-dihydroxy-2-butanone4-phosphate → 6-7-Dimethyl-8--1-D-ribityllumazine + 2 H2O + Phosphate + H+  (cytosol)
   Genes: cspu:CGC55_12345

6. 6,7-Dimethyl-8-(1-D-ribityl)lumazine:6,7-dimethyl-8-(1-D-ribityl) (rxn32591_c), EC 2.5.1.9
   H+ + 2 6-7-Dimethyl-8--1-D-ribityllumazine → Riboflavin + 4--1-D-Ribitylamino-5-aminouracil  (cytosol)
   Genes: cspu:CGC55_12245

7. ATP:riboflavin 5'-phosphotransferase (rxn32424_c), EC 2.7.1.26
   Riboflavin + ATP ⇌ FMN + ADP  (cytosol)
   Genes: sbr:SY1_23010 or col:AM608_10505

8. ATP:FMN adenylyltransferase (rxn33129_c), EC 2.7.7.2
   ATP + FMN → FAD + PPi  (cytosol)
   Genes: sbr:SY1_23010 or col:AM608_10505

9. Fmn Hydrolase (rxn38689_c), EC 3.1.3.-, 3.1.3.102, 3.1.3.2
   H2O + FMN → Phosphate + H+ + Riboflavin  (cytosol)
   Genes: ebm:SG0102_09960 or capf:FOC45_10890

10. 3,4-Dihydroxy-2-butanone 4-phosphate synthase (rxn32814_c), EC 4.1.99.12
   D-Ribulose5-phosphate → 3-4-dihydroxy-2-butanone4-phosphate + Formate + H+  (cytosol)
   Genes: clk:CGC53_00330